Organism: Fragaria vesca
Source: MapMan bin assignment (PLAZA 5.0)

Genes assigned to this bin (4):
FvH4_1g05140, FvH4_7g07780, FvH4_7g22980, FvH4_7g22990

MapMan bin: Vesicle trafficking > post-Golgi trafficking > coat protein recruiting > ARF-GTPase guanyl-nucleotide exchange > ARF-GEF factor (GBF)
Identifier: 22.3.2.2.1
Parent bin: Vesicle trafficking > post-Golgi trafficking > coat protein recruiting > ARF-GTPase guanyl-nucleotide exchange
